A KEGG organism pathway
Organism: Chitinimonas koreensis (Prokaryotes > Bacteria > Betaproteobacteria > Chitinimonas)
The steps and any description are KEGG's general ones. This genome's genes are matched to them by orthology.

[Reactions]
Propanoyl-CoA <=> Propenoyl-CoA. Electron-transferring flavoprotein + Propanoyl-CoA <=> Reduced electron-transferring flavoprotein + Propenoyl-CoA (R04432, EC 1.3.8.1). Catalysed by butyryl-CoA dehydrogenase: H9L41_19220.
Propenoyl-CoA <=> 3-Hydroxypropionyl-CoA. 3-Hydroxypropionyl-CoA <=> Propenoyl-CoA + H2O (R03045, EC 4.2.1.17). Catalysed by 3-hydroxyacyl-CoA dehydrogenase / enoyl-CoA hydratase / 3-hydroxybutyryl-CoA epimerase: H9L41_19050.
3-Oxopropanoate => Acetyl-CoA. 3-Oxopropanoate + CoA + NAD+ <=> Acetyl-CoA + CO2 + NADH + H+ (R00705, EC 1.2.1.18, 1.2.1.27). Catalysed by malonate-semialdehyde dehydrogenase (acetylating) / methylmalonate-semialdehyde dehydrogenase: H9L41_04640, H9L41_07010.
3-Oxopropanoate => Acetyl-CoA. 3-Oxopropanoate + CoA + NADP+ <=> Acetyl-CoA + CO2 + NADPH + H+ (R00706, EC 1.2.1.18). Catalysed by malonate-semialdehyde dehydrogenase (acetylating) / methylmalonate-semialdehyde dehydrogenase: H9L41_04640, H9L41_07010.
beta-Alanine <=> 3-Oxopropanoate. beta-Alanine + 2-Oxoglutarate <=> 3-Oxopropanoate + L-Glutamate (R00908, EC 2.6.1.19). Catalysed by 4-aminobutyrate aminotransferase: H9L41_22335.
beta-Alanine => Pantothenate. ATP + (R)-Pantoate + beta-Alanine <=> AMP + Diphosphate + Pantothenate (R02473, EC 6.3.2.1). Catalysed by pantoate--beta-alanine ligase: H9L41_20445.
4-Aminobutyraldehyde => 4-Aminobutanoate. 4-Aminobutyraldehyde + NAD+ + H2O <=> 4-Aminobutanoate + NADH + H+ (R02549, EC 1.2.1.19). Catalysed by aminobutyraldehyde dehydrogenase: H9L41_22340.

Name of this pathway: beta-Alanine metabolism - Chitinimonas koreensis
KEGG pathway cks00410
Class: Metabolism > Metabolism of other amino acids
